A KEGG organism pathway
Organism: Enterobacter ludwigii EcWSU1 (Prokaryotes > Bacteria > Enterobacteria > Enterobacter)
Genes are placed on KEGG's reference pathway by orthology. The organism may not use every step.

Reactions
  UDP-N-acetyl-alpha-D-glucosamine => UDP-N-acetyl-3-(1-carboxyvinyl)-D-glucosamine. Phosphoenolpyruvate + UDP-N-acetyl-alpha-D-glucosamine <=> UDP-N-acetyl-3-(1-carboxyvinyl)-D-glucosamine + Orthophosphate (R00660, EC 2.5.1.7). Catalysed by UDP-N-acetylglucosamine 1-carboxyvinyltransferase: murA (EcWSU1_03993).
  UDP-N-acetyl-3-(1-carboxyvinyl)-D-glucosamine => UDP-N-acetylmuramate. UDP-N-acetylmuramate + NAD+ <=> UDP-N-acetyl-3-(1-carboxyvinyl)-D-glucosamine + NADH + H+ (R03191, EC 1.3.1.98). Catalysed by UDP-N-acetylmuramate dehydrogenase: murB (EcWSU1_04330).
  UDP-N-acetylmuramate => UDP-N-acetylmuramoyl-L-alanine. ATP + UDP-N-acetylmuramate + L-Alanine <=> ADP + Orthophosphate + UDP-N-acetylmuramoyl-L-alanine (R03193, EC 6.3.2.8). Catalysed by UDP-N-acetylmuramate--alanine ligase: murC (EcWSU1_00704).
  UDP-N-acetylmuramoyl-L-alanine => UDP-N-acetylmuramoyl-L-alanyl-D-glutamate. ATP + UDP-N-acetylmuramoyl-L-alanine + D-Glutamate <=> ADP + Orthophosphate + UDP-N-acetylmuramoyl-L-alanyl-D-glutamate (R02783, EC 6.3.2.9). Catalysed by UDP-N-acetylmuramoylalanine--D-glutamate ligase: murD (EcWSU1_00701).
  UDP-N-acetylmuramoyl-L-alanyl-gamma-D-glutamyl-L-lysine + D-Alanyl-D-alanine => UDPMurNAc(oyl-L-Ala-D-gamma-Glu-L-Lys-D-Ala-D-Ala). ATP + UDP-N-acetylmuramoyl-L-alanyl-gamma-D-glutamyl-L-lysine + D-Alanyl-D-alanine <=> ADP + Orthophosphate + UDPMurNAc(oyl-L-Ala-D-gamma-Glu-L-Lys-D-Ala-D-Ala) (R04573, EC 6.3.2.10). Catalysed by UDP-N-acetylmuramoyl-tripeptide--D-alanyl-D-alanine ligase: murF (EcWSU1_00699).
  UDPMurNAc(oyl-L-Ala-D-gamma-Glu-L-Lys-D-Ala-D-Ala) + di-trans,poly-cis-Undecaprenyl phosphate => MurAc(oyl-L-Ala-D-gamma-Glu-L-Lys-D-Ala-D-Ala)-diphospho-undecaprenol. UDPMurNAc(oyl-L-Ala-D-gamma-Glu-L-Lys-D-Ala-D-Ala) + di-trans,poly-cis-Undecaprenyl phosphate <=> UMP + MurAc(oyl-L-Ala-D-gamma-Glu-L-Lys-D-Ala-D-Ala)-diphospho-undecaprenol (R05629, EC 2.7.8.13). Catalysed by phospho-N-acetylmuramoyl-pentapeptide-transferase: mraY (EcWSU1_00700).
  MurAc(oyl-L-Ala-D-gamma-Glu-L-Lys-D-Ala-D-Ala)-diphospho-undecaprenol => Undecaprenyl-diphospho-N-acetylmuramoyl-(N-acetylglucosamine)-L-alanyl-gamma-D-glutamyl-L-lysyl-D-alanyl-D-alanine. MurAc(oyl-L-Ala-D-gamma-Glu-L-Lys-D-Ala-D-Ala)-diphospho-undecaprenol + UDP-N-acetyl-alpha-D-glucosamine <=> Undecaprenyl-diphospho-N-acetylmuramoyl-(N-acetylglucosamine)-L-alanyl-gamma-D-glutamyl-L-lysyl-D-alanyl-D-alanine + UDP (R05662, EC 2.4.1.227). Catalysed by UDP-N-acetylglucosamine--N-acetylmuramyl-(pentapeptide) pyrophosphoryl-undecaprenol N-acetylglucosamine transferase: murG (EcWSU1_00703).
  UDP-N-acetylmuramoyl-L-alanyl-D-glutamate => UDP-N-acetylmuramoyl-L-alanyl-gamma-D-glutamyl-meso-2,6-diaminopimelate. ATP + UDP-N-acetylmuramoyl-L-alanyl-D-glutamate + meso-2,6-Diaminoheptanedioate <=> ADP + Orthophosphate + UDP-N-acetylmuramoyl-L-alanyl-gamma-D-glutamyl-meso-2,6-diaminopimelate (R02788, EC 6.3.2.13). Catalysed by UDP-N-acetylmuramoyl-L-alanyl-D-glutamate--2,6-diaminopimelate ligase: murE (EcWSU1_00698).
  UDP-N-acetylmuramoyl-L-alanyl-gamma-D-glutamyl-meso-2,6-diaminopimelate + D-Alanyl-D-alanine => UDP-N-acetylmuramoyl-L-alanyl-D-glutamyl-6-carboxy-L-lysyl-D-alanyl-D-alanine. ATP + UDP-N-acetylmuramoyl-L-alanyl-gamma-D-glutamyl-meso-2,6-diaminopimelate + D-Alanyl-D-alanine <=> ADP + Orthophosphate + UDP-N-acetylmuramoyl-L-alanyl-D-glutamyl-6-carboxy-L-lysyl-D-alanyl-D-alanine (R04617, EC 6.3.2.10). Catalysed by UDP-N-acetylmuramoyl-tripeptide--D-alanyl-D-alanine ligase: murF.
  UDP-N-acetylmuramoyl-L-alanyl-D-glutamyl-6-carboxy-L-lysyl-D-alanyl-D-alanine + di-trans,poly-cis-Undecaprenyl phosphate => Undecaprenyl-diphospho-N-acetylmuramoyl-L-alanyl-D-glutamyl-meso-2,6-diaminopimeloyl-D-alanyl-D-alanine. UDP-N-acetylmuramoyl-L-alanyl-D-glutamyl-6-carboxy-L-lysyl-D-alanyl-D-alanine + di-trans,poly-cis-Undecaprenyl phosphate <=> UMP + Undecaprenyl-diphospho-N-acetylmuramoyl-L-alanyl-D-glutamyl-meso-2,6-diaminopimeloyl-D-alanyl-D-alanine (R05630, EC 2.7.8.13). Catalysed by phospho-N-acetylmuramoyl-pentapeptide-transferase: mraY.
  Undecaprenyl-diphospho-N-acetylmuramoyl-L-alanyl-D-glutamyl-meso-2,6-diaminopimeloyl-D-alanyl-D-alanine => Undecaprenyl-diphospho-N-acetylmuramoyl-(N-acetylglucosamine)-L-alanyl-D-glutamyl-meso-2,6-diaminopimeloyl-D-alanyl-D-alanine. Undecaprenyl-diphospho-N-acetylmuramoyl-L-alanyl-D-glutamyl-meso-2,6-diaminopimeloyl-D-alanyl-D-alanine + UDP-N-acetyl-alpha-D-glucosamine <=> Undecaprenyl-diphospho-N-acetylmuramoyl-(N-acetylglucosamine)-L-alanyl-D-glutamyl-meso-2,6-diaminopimeloyl-D-alanyl-D-alanine + UDP (R05032, EC 2.4.1.227). Catalysed by UDP-N-acetylglucosamine--N-acetylmuramyl-(pentapeptide) pyrophosphoryl-undecaprenol N-acetylglucosamine transferase: murG.
  UDP-N-acetyl-3-(1-carboxyvinyl)-D-glucosamine => UDP-N-acetylmuramate. UDP-N-acetylmuramate + NADP+ <=> UDP-N-acetyl-3-(1-carboxyvinyl)-D-glucosamine + NADPH + H+ (R03192, EC 1.3.1.98). Catalysed by UDP-N-acetylmuramate dehydrogenase: murB.
  D-Alanine <=> D-Alanyl-D-alanine. ATP + 2 D-Alanine <=> ADP + Orthophosphate + D-Alanyl-D-alanine (R01150, EC 6.3.2.4). Catalysed by D-alanine-D-alanine ligase: ddlA (EcWSU1_00897), ddlB (EcWSU1_00705).
  trans,trans-Farnesyl diphosphate => di-trans,poly-cis-Undecaprenyl diphosphate. trans,trans-Farnesyl diphosphate + 8 Isopentenyl diphosphate <=> di-trans,poly-cis-Undecaprenyl diphosphate + 8 Diphosphate (R06447, EC 2.5.1.31). Catalysed by undecaprenyl diphosphate synthase: uppS (EcWSU1_00785).
  di-trans,poly-cis-Undecaprenyl diphosphate => di-trans,poly-cis-Undecaprenyl phosphate. di-trans,poly-cis-Undecaprenyl diphosphate + H2O <=> di-trans,poly-cis-Undecaprenyl phosphate + Orthophosphate (R05627, EC 3.6.1.27). Catalysed by undecaprenyl-diphosphatase: uppP (EcWSU1_03838); undecaprenyl-diphosphatase: ybjG (EcWSU1_01397).

Other genes on the map
  mtgA (EcWSU1_04013): Monofunctional biosynthetic peptidoglycan transglycosylase [K03814; EC 2.4.99.28]
  mrcA (EcWSU1_04183): Penicillin-binding protein 1A [K05366; EC 2.4.99.28, 3.4.16.4]
  mrcB (EcWSU1_00759): Penicillin-binding protein 1B [K05365; EC 2.4.99.28, 3.4.16.4]
  pbpC (EcWSU1_03335): Penicillin-binding protein 1C [K05367; EC 2.4.99.28]
  mrdA (EcWSU1_01218): Penicillin-binding protein 2 [K05515; EC 3.4.16.4]
  ftsI (EcWSU1_00697): Peptidoglycan synthase ftsI [K03587; EC 3.4.16.4]
  ftsI (EcWSU1_02747): Peptidoglycan synthase ftsI [K03587; EC 3.4.16.4]
  dacA (EcWSU1_01215): D-alanyl-D-alanine carboxypeptidase dacA [K07258; EC 3.4.16.4]
  dacC (EcWSU1_01395): D-alanyl-D-alanine carboxypeptidase dacC [K07258; EC 3.4.16.4]
  dacD (EcWSU1_02939): D-alanyl-D-alanine carboxypeptidase dacD [K07258; EC 3.4.16.4]
  dacB (EcWSU1_03983): D-alanyl-D-alanine carboxypeptidase dacB [K07259; EC 3.4.16.4, 3.4.21.-]

Name of this pathway: Peptidoglycan biosynthesis - Enterobacter ludwigii EcWSU1
KEGG pathway eec00550
Class: Metabolism > Glycan biosynthesis and metabolism
